Mismatch repair - Methanocella paludicola
KEGG pathway mpd03430
Organism: Methanocella paludicola (Prokaryotes > Archaea > Methanobacteriota > Methanocella)
Derived from the reference map by orthology, which does not show that the pathway is active here.
Class: Genetic Information Processing > Replication and repair

[Genes]
MCP_2478: putative DNA mismatch repair protein [K03555]
MCP_0813: putative DNA mismatch repair protein [K07456]
MCP_0962: putative ATP-dependent DNA helicase [K03657; EC 5.6.2.4]
MCP_0348: putative phosphoesterase [K07462; EC 3.1.-.-]
recJ (MCP_0668): single-stranded DNA-specific exonuclease RecJ [K07462; EC 3.1.-.-]
MCP_1743: putative single-stranded-DNA-specific exonuclease RecJ [K07462; EC 3.1.-.-]
MCP_2396: putative phosphoesterase [K07462; EC 3.1.-.-]
MCP_1585: conserved hypothetical protein [K02342; EC 2.7.7.7]
MCP_1606: adenine-specific methyltransferase [K06223; EC 2.1.1.72]
pcn (MCP_2317): DNA polymerase sliding clamp [K04802]
MCP_2990: single-stranded DNA-binding replication protein [K07466]
lig (MCP_0613): DNA ligase [K10747; EC 6.5.1.1, 6.5.1.6, 6.5.1.7]
